Organism: Corynebacterium occultum. Proteins placed by automatic annotation (unreviewed entries).

Sub-pathway: 2-amino-4-hydroxy-6-hydroxymethyl-7,8-dihydropteridine diphosphate from 7,8-dihydroneopterin triphosphate
Step 3 of 4: dihydroneopterin aldolase (EC 4.1.2.25); 7,8-dihydroneopterin oxygenase (EC 1.13.11.81). Genes: folB (COCCU_12105, A0A6B8W6S5)
  7,8-dihydroneopterin = 6-hydroxymethyl-7,8-dihydropterin + glycolaldehyde [RHEA:10540]
  7,8-dihydroneopterin + O2 = 7,8-dihydroxanthopterin + glycolaldehyde + formate + H(+) [RHEA:45332]
Step 4 of 4: 2-amino-4-hydroxy-6-hydroxymethyldihydropteridine diphosphokinase (EC 2.7.6.3). Genes: folK (COCCU_12100, A0A6B8WE99)
  6-hydroxymethyl-7,8-dihydropterin + ATP = (7,8-dihydropterin-6-yl)methyl diphosphate + AMP + H(+) [RHEA:11412]

Sub-pathway: 7,8-dihydrofolate from 2-amino-4-hydroxy-6-hydroxymethyl-7,8-dihydropteridine diphosphate and 4-aminobenzoate
Step 1 of 2: dihydropteroate synthase (EC 2.5.1.15). Genes: folP2 (COCCU_12110, A0A6B8VRW9)
  (7,8-dihydropterin-6-yl)methyl diphosphate + 4-aminobenzoate = 7,8-dihydropteroate + diphosphate [RHEA:19949]

Not placed at a step:
Other members. Genes: folA (COCCU_03860, A0A6B8W9P4)

Pathway: tetrahydrofolate biosynthesis (cofactor biosynthesis) in Corynebacterium occultum.
